Organism: Malus domestica
Source: MapMan bin assignment (PLAZA 5.0)

Genes assigned to this bin (4):
MD06G1191900, MD09G1050000, MD14G1198400, MD17G1050400

MapMan bin: Chromatin organisation > histone chaperone activities > histone chaperone (NRP)
Identifier: 12.2.7
Parent bin: Chromatin organisation > histone chaperone activities
